Organism: Klenkia brasiliensis. Proteins placed by automatic annotation (unreviewed entries).

Member: trehalose-phosphatase (EC 3.1.3.12). Genes: SAMN05660324_3634 (A0A1G7XFD3)
  alpha,alpha-trehalose 6-phosphate + H2O = alpha,alpha-trehalose + phosphate [RHEA:23420]
Other members. Genes: SAMN05660324_2290 (A0A1G7T3G1)

Pathway: trehalose biosynthesis (glycan biosynthesis) in Klenkia brasiliensis.
